Lipoteichoic acid biosynthesis in Streptococcus massiliensis

Class: Cell wall biogenesis. Proteins placed by automatic annotation (unreviewed entries).

Member: D-alanine--[D-alanyl-carrier protein] ligase (EC 6.2.1.54). Genes: dltA (NCTC13765_00739, A0A380KX96)
  holo-[D-alanyl-carrier protein] + D-alanine + ATP = D-alanyl-[D-alanyl-carrier protein] + AMP + diphosphate [RHEA:55132]
Other members. Genes: dltD (NCTC13765_00736, A0A380KWG1), dltC (NCTC13765_00737, A0A380KWG6), dltB (NCTC13765_00738, A0A380KYW5)
